Lipoate biosynthesis in Escherichia coli K-12 sub MG1655

Genome GCF_000005845.2 (Gammaproteobacteria); 3 of 3 orthologous groups present.

- LipA, Lipoate synthase (COG0320; EC 2.8.1.8): b0628 (NP_415161.1, 321 aa)
  [[Fe-S] cluster scaffold protein carrying a second [4Fe-4S](2+) cluster] + N(6)-octanoyl-L-lysyl-[protein] + 2 oxidized [2Fe-2S]-[ferredoxin] + 2 S-adenosyl-L-methionine + 4 H(+) = [[Fe-S] cluster scaffold protein] + N(6)-[(R)-dihydrolipoyl]-L-lysyl-[protein] + 4 Fe(3+) + 2 hydrogen sulfide + 2 5'-deoxyadenosine + 2 L-methionine + 2 reduced [2Fe-2S]-[ferredoxin]
- LipB, Lipoate-protein ligase B (COG0321; EC 2.3.1.181): b0630 (NP_415163.2, 213 aa)
  octanoyl-[ACP] + L-lysyl-[protein] = N(6)-octanoyl-L-lysyl-[protein] + holo-[ACP] + H(+)
- LplA, Lipoate-protein ligase A (COG0095; EC 6.3.1.20): b4386 (NP_418803.1, 338 aa)
  L-lysyl-[lipoyl-carrier protein] + (R)-lipoate + ATP = N(6)-[(R)-lipoyl]-L-lysyl-[lipoyl-carrier protein] + AMP + diphosphate + H(+)
